Acetyl-CoA biosynthesis in Trichoderma virens Gv29-8

Class: Metabolic intermediate biosynthesis. Proteins placed by automatic annotation (unreviewed entries).

Sub-pathway: acetyl-CoA from acetate
Step 1 of 2: acetate kinase (EC 2.7.2.1). Genes: TRIVIDRAFT_75459 (G9N905)
  acetate + ATP = acetyl phosphate + ADP [RHEA:11352]
